Organism: Polycladomyces abyssicola JIR-001, genome GCF_018326425.1 (Bacilli); 8 of 14 orthologous groups of one pathway present.

- GlnS, Glutamyl-tRNA synthetase (COG0008; EC 6.1.1.17): KI215_RS00800 (WP_212773768.1, 488 aa)
- HemA, Glutamyl-tRNA reductase (COG0373; EC 1.2.1.70): KI215_RS05115 (WP_212774487.1, 459 aa)
- HemL, Glutamate-1-semialdehyde aminotransferase (COG0001; EC 5.4.3.8): KI215_RS05210 (WP_212774505.1, 429 aa), KI215_RS09275 (WP_212772475.1, 457 aa), KI215_RS13465 (WP_275956756.1, 431 aa)
- HemB, Delta-aminolevulinic acid dehydratase (porphobilinogen synthase) (COG0113; EC 4.2.1.24): KI215_RS05140 (WP_212774492.1, 327 aa)
- HemC, Porphobilinogen deaminase (COG0181; EC 2.5.1.61): KI215_RS05130 (WP_212774490.1, 308 aa)
- HemD, Uroporphyrinogen-III synthase (COG1587; EC 4.2.1.75): KI215_RS05135 (WP_212774491.1, 516 aa)
- HemN, Coproporphyrinogen III oxidase, SAM-dependent (COG0635; EC 1.3.98.3): KI215_RS11005 (WP_246512093.1, 386 aa), KI215_RS11370 (WP_212772841.1, 506 aa)
- CysG2, Siroheme synthase (precorrin-2 oxidase/ferrochelatase domain) (COG1648; EC 1.3.1.76): KI215_RS05125 (WP_212774489.1, 217 aa)
Not found in this genome: HemE (COG0407), HemF (COG0408), FldA (COG0716), HemY (COG1232), HemJ (COG1981), HemH (COG0276)

Pathway or system: Heme biosynthesis.
